Organism: Rattus norvegicus (translated from human by orthology)

Regulation collected from pathway and interaction resources:
Binding partners, no direction known: Rap1gds1 [HINT, HuRI; PMID 33961781]

Target: A6JMT3
Identifier: A6JMT3